One subsystem of Gut microbiome atlas model msp_0796, a genome-scale metabolic model of unclassified Clostridiales 4 (metagenomic species pangenome msp_0796): 11 reactions.
The model file names no subsystems; reactions are grouped by the subsystem or pathway that their identifiers have in BiGG, VMH, KEGG or MetaCyc, so a group may be only a fragment of its pathway.

1. Glycerol:NAD+ oxidoreductase, EC 1.1.1.1, 1.1.1.2, 1.1.1.21, 1.1.1.72
   NADH + H+ + D-Glyceraldehyde => NAD + Glycerol  (cytosol)

2. ATP:glycerol 3-phosphotransferase, EC 2.7.1.30
   ATP + Glycerol => ADP + Glycerol-3-phosphate  (cytosol)

3. acyl-CoA:sn-glycerol-3-phosphate 1-O-acyltransferase, EC 2.3.1.15
   Glycerol-3-phosphate + Acyl-CoA => CoA + 1-Acyl-sn-glycerol 3-phosphate  (cytosol)

4. 1-acylglycerol-3-phosphate O-acyltransferase, EC 2.3.1.51
   1-Acyl-sn-glycerol 3-phosphate + Acyl-CoA => CoA + 1,2-diacyl-sn-glycerol 3-phosphate  (cytosol)

5. Glycerol:NADP+ oxidoreductase, EC 1.1.1.1, 1.1.1.2, 1.1.1.21, 1.1.1.72
   NADPH + H+ + D-Glyceraldehyde => NADP + Glycerol  (cytosol)

6. ATP:1,2-diacylglycerol 3-phosphotransferase, EC 2.7.1.107
   ATP + 1,2-Diacyl-sn-glycerol => ADP + 1,2-diacyl-sn-glycerol 3-phosphate  (cytosol)

7. 1,2-Diacyl-sn-glycerol acylhydrolase, EC 3.1.1.3, 3.1.1.79
   H2O + 1,2-Diacyl-sn-glycerol => Carboxylic acid + H+ + Glyceride  (cytosol)

8. Glycerol-ester acylhydrolase, EC 3.1.1.23, 3.1.1.79
   H2O + Glyceride => Carboxylic acid + H+ + Glycerol  (cytosol)

9. UDPglucose:1,2-diacylglycerol 3-D-glucosyltransferase, EC 2.4.1.157
   UDP-glucose + 1,2-Diacyl-sn-glycerol <=> UDP + Glcbeta1->3acyl2Gro  (cytosol)

10. Diglucosyl diacylglycerol synthase, EC 2.4.1.-
   UDP-glucose + Glcbeta1->3acyl2Gro <=> UDP + Diglucosyl-diacylglycerol  (cytosol)

11. Digalactosyl-diacylglycerol galactohydrolase, EC 3.2.1.22
   H2O + DGDG => Galactose + MGDG  (cytosol)

Subsystem: Glycerolipid metabolism